Menaquinone biosynthesis in [Clostridium] asparagiforme DSM 15981

Class: Quinol/quinone metabolism. Proteins placed by automatic annotation (unreviewed entries).

Other members. Genes: CLOSTASPAR_04947 (C0D6Q0)
